Organism: Rattus norvegicus (translated from human by orthology)
Modification: phosphorylation
Evidence: text mining, prediction, high-throughput screens or automatic expansion of pathway diagrams; not curated as such by hand; the effect may be indirect

Proteins and sites reported downstream:
B3STT9: Ser131 [RLIMS-P; PMID 28344766]
Bcl2: Ser70 [REACH; PMID 27526962]
Ccnf: Ser704 [REACH; PMID 30257202]
Cdc20: Ser92 [REACH, RLIMS-P, Sparser; PMID 26912231, 29167309, 33280275, 33310066]; Ser153 [REACH, RLIMS-P, Sparser; PMID 26912231]
Cdh1: Ser37 [REACH; PMID 33310066]
Eif4ebp1: Ser111 [Sparser; PMID 29411912]
Gorasp1: Ser277 [REACH; PMID 23453991]
Nek6: Ser206 [Sparser; PMID 33280275]
Numb: Ser275 [Sparser; PMID 29059161]
Pten: Ser385 [Sparser; PMID 25252916]
Raf1: Ser621 [REACH, RLIMS-P; PMID 27003818]
Rrm2: Thr33 [REACH; PMID 22632967]
Tp53: Ser15 [RLIMS-P; PMID 23948487]
Tpt1: Thr65 [Sparser]
Vim: Ser39 [REACH; PMID 16260496]; Ser51 [REACH; PMID 16260496]; Ser55 [REACH; PMID 16260496]
Wee1: Ser121 [REACH, Sparser; PMID 19489726, 23051732]
XP+001064125: Ser1382 [RLIMS-P; PMID 26259146]

Upstream protein: Plk1